Menaquinone biosynthesis in Oceanisphaera profunda SM1222

Genome GCF_002157895.1 (Gammaproteobacteria); 7 of 12 orthologous groups present.

- MenH, 2-succinyl-6-hydroxy-2,4-cyclohexadiene-1-carboxylate synthase (COG0596; EC 4.2.99.20): CBP31_RS01770 (WP_087038572.1, 260 aa), CBP31_RS06240 (WP_087035524.1, 268 aa), CBP31_RS07995 (WP_087036147.1, 319 aa), CBP31_RS13915 (WP_227875043.1, 295 aa)
  5-enolpyruvoyl-6-hydroxy-2-succinyl-cyclohex-3-ene-1-carboxylate = (1R,6R)-6-hydroxy-2-succinyl-cyclohexa-2,4-diene-1-carboxylate + pyruvate
- MenC, O-succinylbenzoate synthase (COG1441; EC 4.2.1.113): CBP31_RS07000 (WP_087035793.1, 318 aa)
  (1R,6R)-6-hydroxy-2-succinyl-cyclohexa-2,4-diene-1-carboxylate = 2-succinylbenzoate + H2O
- MenE/FadK, O-succinylbenzoic acid-CoA ligase (COG0318; EC 6.2.1.26): CBP31_RS00280 (WP_227875227.1, 570 aa)
  2-succinylbenzoate + ATP + CoA = 2-succinylbenzoyl-CoA + AMP + diphosphate
- FadM, 1,4-dihydroxy-2-naphthoyl-CoA hydrolase (COG0824; EC 3.1.2.28): CBP31_RS02890 (WP_227875114.1, 137 aa), CBP31_RS05550 (WP_087035288.1, 146 aa)
  1,4-dihydroxy-2-naphthoyl-CoA + H2O = 1,4-dihydroxy-2-naphthoate + CoA + H(+)
- MenA, 1,4-dihydroxy-2-naphthoate polyprenyltransferase (COG1575; EC 2.5.1.74): CBP31_RS06995 (WP_087035791.1, 302 aa)
  an all-trans-polyprenyl diphosphate + 1,4-dihydroxy-2-naphthoate + H(+) = a 2-demethylmenaquinol + CO2 + diphosphate
- Add, 6-amino-6-deoxyfutalosine deaminase (COG1816; EC 3.5.4.40): CBP31_RS00555 (WP_087034392.1, 340 aa), CBP31_RS07950 (WP_087036132.1, 329 aa)
  6-amino-6-deoxyfutalosine + H2O + H(+) = futalosine + NH4(+)
- MtnN, Futalosine hydrolase (COG0775; EC 3.2.2.26): CBP31_RS05680 (WP_087035331.1, 232 aa)
  futalosine + H2O = dehypoxanthine futalosine + hypoxanthine
Not found in this genome: MenF (COG1169), MenD (COG1165), MenB (COG0447), MqnA (COG1427), MqnD (COG2107)
